# Thauera sp. GDN1

Carbohydrate-active enzymes of this genome, by CAZy family (locus or protein name [GenBank protein]).
Taxonomy ID: 2944810
Lineage: cellular organisms; Bacteria; Pseudomonadati; Pseudomonadota; Betaproteobacteria; Rhodocyclales; Zoogloeaceae; Thauera; unclassified Thauera
Glycoside Hydrolases (GH) in 22 proteins; GlycosylTransferases (GT) in 33 proteins; Carbohydrate Esterases (CE) in 3 proteins; Carbohydrate-Binding Modules (CBM) in 4 proteins

GH3
  CKCBHOJB_01872 (NagZ) [WEN42285.1]
GH5
  CKCBHOJB_00590 (CelC) [WEN41050.1]
GH17
  CKCBHOJB_02707 [WEN43098.1]
GH17+GT2
  CKCBHOJB_02709 (BcsA) [WEN43100.1]
GH19
  CKCBHOJB_00045 [WEN40519.1]
GH23
  CKCBHOJB_02691 (Slt_2) [WEN43088.1]
  CKCBHOJB_02214 (Slt_1) (fragment) [WEN42615.1]
  CKCBHOJB_02909 (Mltc_2) [WEN43294.1]
  CKCBHOJB_01457 (MltF) [WEN41879.1]
  CKCBHOJB_00696 (Mltc_1) [WEN41155.1]
  CKCBHOJB_03243 (Slt_3) [WEN43616.1]
GH23+CBM50
  CKCBHOJB_01991 (MltD) [WEN42399.1]
GH102
  CKCBHOJB_00541 (MltA) [WEN41002.1]
GH103
  CKCBHOJB_01397 (Mltb_2) [WEN41821.1]
  CKCBHOJB_01335 (Mltb_1) [WEN41761.1]
GH158
  CKCBHOJB_01036 [WEN41484.1]
GH171
  CKCBHOJB_03353 [WEN43725.1]
GHnc
  CKCBHOJB_00254 [WEN40723.1]
  CKCBHOJB_00141 (Rlpa_1) [WEN40614.1]
  CKCBHOJB_01785 (MltG) [WEN42200.1]
GT1
  CKCBHOJB_02668 (fragment) [WEN43066.1]
GT2
  CKCBHOJB_00984 [WEN41432.1]
  CKCBHOJB_01689 (EpsH) [WEN42104.1]
  CKCBHOJB_03408 [WEN43778.1]
  CKCBHOJB_01690 (fragment) [WEN42105.1]
GT4
  CKCBHOJB_00189 [WEN40661.1]
  CKCBHOJB_01685 (Bsha_1) [WEN42100.1]
  CKCBHOJB_00985 (Pimb_2) [WEN41433.1]
  CKCBHOJB_00986 (Pima_1) [WEN41434.1]
  CKCBHOJB_03409 (EpsD) [WEN43779.1]
  CKCBHOJB_01710 (PglA) [WEN42125.1]
  CKCBHOJB_03392 (Bsha_2) [WEN43762.1]
  CKCBHOJB_01491 (MgtA) [WEN41910.1]
  CKCBHOJB_01825 (Pimb_3) [WEN42240.1]
  CKCBHOJB_01659 (Pima_2) [WEN42074.1]
  CKCBHOJB_00980 (Epsf_1) [WEN41428.1]
GT19
  CKCBHOJB_02039 (LpxB) [WEN42447.1]
GT25
  CKCBHOJB_03395 [WEN43765.1]
GT28
  CKCBHOJB_00773 (MurG) [WEN41228.1]
GT30
  CKCBHOJB_00740 (WaaA) [WEN41198.1]
GT51
  CKCBHOJB_00518 (MtgA) [WEN40984.1]
  CKCBHOJB_03099 (MrcA) [WEN43476.1]
GT84+GH189+GH94
  CKCBHOJB_02338 (NdvB) [WEN42738.1]
GT104
  CKCBHOJB_00067 [WEN40541.1]
GT119
  CKCBHOJB_00140 (MrdB) [WEN40613.1]
  CKCBHOJB_00772 (FtsW) [WEN41227.1]
GT122
  CKCBHOJB_01709 [WEN42124.1]
GTnc
  CKCBHOJB_01696 [WEN42111.1]
  CKCBHOJB_01704 (fragment) [WEN42119.1]
  CKCBHOJB_00995 [WEN41443.1]
  CKCBHOJB_03396 [WEN43766.1]
  CKCBHOJB_00978 (Pimb_1) [WEN41426.1]
CE4
  CKCBHOJB_02814 (Pgda_3) [WEN43201.1]
  CKCBHOJB_02783 (Pgda_2) [WEN43174.1]
CE11
  CKCBHOJB_00779 (LpxC) [WEN41234.1]
CBM50
  CKCBHOJB_00084 [WEN40557.1]
  CKCBHOJB_01332 (NlpD) [WEN41758.1]
  CKCBHOJB_03509 (YgaU) [WEN43877.1]